One subsystem of EMBL GEMs Geoalkalibacter subterraneus Red1, a genome-scale metabolic model of Geoalkalibacter subterraneus Red1: 27 reactions and 17 genes.
The model file names no subsystems; reactions are grouped by the subsystem or pathway that their identifiers have in BiGG, VMH, KEGG or MetaCyc, so a group may be only a fragment of its pathway.

reaction | equation | compartment | EC | gene rule | PMID
Acetaldehyde reversible transport | Acetaldehyde [extracellular space] ⇌ Acetaldehyde [cytosol] | several | - | none (spontaneous) | -
2 oxoglutarate reversible transport via symport | 2-Oxoglutarate [extracellular space] + H+ [extracellular space] ⇌ 2-Oxoglutarate [cytosol] + H+ [cytosol] | several | - | WP_040199785.1 | -
L alanine reversible transport via proton symport | L-Alanine [extracellular space] + H+ [extracellular space] ⇌ L-Alanine [cytosol] + H+ [cytosol] | several | - | WP_040199229.1 | -
Alanine-Sodium symporter | L-Alanine [extracellular space] + Sodium [extracellular space] → L-Alanine [cytosol] + Sodium [cytosol] | several | - | WP_040199229.1 | -
Benzoate transport (diffusion) | Benzoate [extracellular space] ⇌ Benzoate [cytosol] | several | - | none (spontaneous) | -
Choline transport via proton symport | Choline [extracellular space] + H+ [extracellular space] ⇌ Choline [cytosol] + H+ [cytosol] | several | - | WP_040199798.1 | -
CO2 transporter via diffusion | CO2 [extracellular space] ⇌ CO2 [cytosol] | several | - | none (spontaneous) | -
D lactate transport via proton symport | H+ [extracellular space] + D-Lactate [extracellular space] ⇌ H+ [cytosol] + D-Lactate [cytosol] | several | - | WP_084211671.1 | -
Ethanolamine transport via diffusion  extracellular | Ethanolamine [extracellular space] ⇌ Ethanolamine [cytosol] | several | - | - | -
Glycolate transport via proton symport, reversible | Glycolate [extracellular space] + H+ [extracellular space] ⇌ Glycolate [cytosol] + H+ [cytosol] | several | - | WP_084211671.1 | -
Glycine reversible transport via proton symport | Glycine [extracellular space] + H+ [extracellular space] ⇌ Glycine [cytosol] + H+ [cytosol] | several | - | WP_040199229.1 | -
Guanine reversible transport via proton symport | Guanine [extracellular space] + H+ [extracellular space] → Guanine [cytosol] + H+ [cytosol] | several | - | WP_040199380.1 | -
H2O transport via diffusion | H2O [extracellular space] ⇌ H2O [cytosol] | several | - | none (spontaneous) | -
H2St | Hydrogen sulfide [extracellular space] ⇌ Hydrogen sulfide [cytosol] | several | - | none (spontaneous) | -
Hypoxanthine reversible transport via proton symport | H+ [extracellular space] + Hypoxanthine [extracellular space] → H+ [cytosol] + Hypoxanthine [cytosol] | several | - | WP_040199380.1 | -
Indole transport via proton symport, reversible | H+ [extracellular space] + Indole [extracellular space] ⇌ H+ [cytosol] + Indole [cytosol] | several | - | - | -
Potassium reversible transport  via proton symport | H+ [extracellular space] + Potassium [extracellular space] → H+ [cytosol] + Potassium [cytosol] | several | - | WP_040198818.1 or WP_040199433.1 or WP_040201302.1 or (WP_040198818.1 and WP_040198819.1) | -
L lactate reversible transport via proton symport | H+ [extracellular space] + L-Lactate [extracellular space] ⇌ H+ [cytosol] + L-Lactate [cytosol] | several | - | WP_084211671.1 | -
Sodium proton antiporter  HNA is 11 | Sodium [cytosol] + H+ [extracellular space] → H+ [cytosol] + Sodium [extracellular space] | several | - | WP_040198609.1 or WP_040198926.1 or WP_040199022.1 | -
Nicotinamide acid uptake | Nicotinamide [extracellular space] → Nicotinamide [cytosol] | several | - | - | -
Ammonia reversible transport | Ammonium [extracellular space] ⇌ Ammonium [cytosol] | several | - | WP_040199721.1 (can also be spontaneous) | -
O2 transport  diffusion | O2 [extracellular space] ⇌ O2 [cytosol] | several | - | none (spontaneous) | -
Phosphate reversible transport via symport | H+ [extracellular space] + Phosphate [extracellular space] ⇌ H+ [cytosol] + Phosphate [cytosol] | several | - | WP_040200877.1 | -
Pantothenate reversible transport via proton symport | H+ [extracellular space] + (R)-Pantothenate [extracellular space] ⇌ H+ [cytosol] + (R)-Pantothenate [cytosol] | several | - | WP_040200993.1 | -
L proline reversible transport via proton symport | H+ [extracellular space] + L-Proline [extracellular space] ⇌ H+ [cytosol] + L-Proline [cytosol] | several | - | WP_040200767.1 | -
SO4t4 2 | 2 Sodium [extracellular space] + Sulfate [extracellular space] → 2 Sodium [cytosol] + Sulfate [cytosol] | several | - | WP_040200339.1 | -
Succinate transport via proton symport | H+ [extracellular space] + Succinate [extracellular space] ⇌ H+ [cytosol] + Succinate [cytosol] | several | - | WP_040199785.1 | -

Subsystem: Transport, extracellular